# Protein biosynthesis > ribosome biogenesis > rRNA biosynthesis > rRNA processing factor (APUM23)

Organism: Gossypium hirsutum
Source: MapMan bin assignment (PLAZA 5.0)

Genes assigned to this bin (2):
- Gohir.D05G144100
- Gohir.A05G141800

Identifier: 17.1.1.3
Parent bin: Protein biosynthesis > ribosome biogenesis > rRNA biosynthesis
